Organism: Magnolia biondii
Source: MapMan bin assignment (PLAZA 5.0)

Genes assigned to this bin (3):
- MBI19_g24362_MAGBIO
- MBI14_g39543_MAGBIO
- MBI07_g19311_MAGBIO

MapMan bin: Enzyme classification > EC_5 isomerases > EC_5.3 intramolecular oxidoreductase
Identifier: 50.5.3
Parent bin: Enzyme classification > EC_5 isomerases
